1032071.3 (emmamglass/PATHGENN): Cysteine and methionine metabolism
Organism: Arcobacter thermotolerans D2610
24 reactions and 20 genes.
The model file names no subsystems; reactions are grouped by the subsystem or pathway that their identifiers have in BiGG, VMH, KEGG or MetaCyc, so a group may be only a fragment of its pathway.
Identifiers like ask:EI285_03215 are KEGG genes, often of other species, which seem to stand in for this genome's matching genes.

1. L-Cystine L-Cysteine-Lyase (Deaminating), EC 4.4.1.1, 4.4.1.8
   L-Cystine + H2O <=> Thiocysteine + NH3 + Pyruvate  (cytosol)
   Genes: ask:EI285_03215 or ask:EI285_06250

2. Homoserine O-Succinyltransferase, EC 2.3.1.46
   Succinyl-CoA + L-Homoserine => O-Succinyl-L-homoserine + CoA  (cytosol)
   Genes: acre:ACRYA_0740

3. METBALT-RXN, EC 2.5.1.48, 4.3.1.-
   H2O + O-Succinyl-L-homoserine => Succinate + NH3 + H+ + 2-Oxobutyrate  (cytosol)
   Genes: acre:ACRYA_1543

4. O-Succinylhomoserine (Thiol)-Lyase, EC 2.5.1.48, 4.2.99.9
   L-Cysteine + O-Succinyl-L-homoserine => Succinate + H+ + (2R)-2-azaniumyl-4-{[(2R)-2-azaniumyl-2-carboxylatoethyl]sulfanyl}butanoate  (cytosol)
   Genes: acre:ACRYA_1543

5. Beta-cystathionase, EC 4.4.1.8
   (2R)-2-azaniumyl-4-{[(2R)-2-azaniumyl-2-carboxylatoethyl]sulfanyl}butanoate + H2O => NH3 + Pyruvate + Homocysteine  (cytosol)
   Genes: ask:EI285_03215 or ask:EI285_06250

6. 5-Methyltetrahydrofolate:L-homocysteine S-methyltransferase, EC 2.1.1.13
   Homocysteine + 5-Methyltetrahydrofolate <=> L-Methionine + Tetrahydrofolate  (cytosol)
   Genes: ask:EI285_00455 or daa:AKL17_2636

7. Methionine Adenosyltransferase, EC 2.5.1.6
   H2O + ATP + L-Methionine => Phosphate + PPi + S-Adenosyl-L-methionine + H+  (cytosol)
   Genes: acre:ACRYA_1522

8. DNA (cytosine-5-)-methyltransferase, EC 2.1.1.37
   DNA cytosine + S-Adenosyl-L-methionine <=> DNA 5-methylcytosine + S-Adenosyl-homocysteine + H+  (cytosol)
   Genes: mho:MHO_0360 or cad:Curi_c08000 or ank:AnaeK_3948

9. S-Adenosyl-L-homocysteine homocysteinylribohydrolase, EC 3.2.2.9
   H2O + S-Adenosyl-homocysteine <=> S-Ribosylhomocysteine + Adenine  (cytosol)
   Genes: ask:EI285_02560

10. 5'-methylthioadenosine nucleosidase, EC 3.2.2.16, 3.2.2.9
   H2O + 5-Methylthioadenosine <=> 5-Methylthio-D-ribose + Adenine  (cytosol)
   Genes: ask:EI285_02560

11. S-(5-deoxy-D-ribos-5-yl)-L-homocysteine homocysteine-lyase[(4S)-4,5-dihydroxypentan-2,3-dione-forming], EC 4.4.1.21
   S-Ribosylhomocysteine => N-(3-Oxododecanoyl)homoserine lactone + Homocysteine  (cytosol)
   Genes: ask:EI285_00435

12. 5-Methyltetrahydropteroyltriglutamate---Homocysteine S-Methyltransferase, EC 2.1.1.14
   Homocysteine + 5-Methyltetrahydropteroyltri-L-glutamate => L-Methionine + Tetrahydropteroyltri-L-glutamate  (cytosol)
   Genes: ask:EI285_01455

13. Acetyl-CoA:L-homoserine O-acetyltransferase, EC 2.3.1.31
   Acetyl-CoA + L-Homoserine => O-Acetyl-L-homoserine + CoA  (cytosol)
   Genes: acre:ACRYA_0740

14. O-Acetyl-L-Homoserine Succinate-Lyase (Adding Cysteine), EC 2.5.1.48
   L-Cysteine + O-Acetyl-L-homoserine => Acetate + H+ + Cystathionine  (cytosol)
   Genes: acre:ACRYA_1543

15. O-Acetyl-L-Homoserine:Hydrogen Sulfide S-(3-Amino-3-Carboxypropyl)Transferase, EC 2.5.1.49, 4.2.99.10
   H2S + O-Acetyl-L-homoserine => Acetate + Homocysteine  (cytosol)
   Genes: acre:ACRYA_0026

16. (R)-2-hydroxyacid:NAD+ oxidoreductase, EC 1.1.1.272, 1.1.1.337
   (2R)-3-Sulfolactate + NAD <=> 3-Sulfopyruvate + NADH + H+  (cytosol)
   Genes: acre:ACRYA_1029

17. L-Cysteate:2-oxoglutarate aminotransferase, EC 2.6.1.1
   L-Cysteate + 2-Oxoglutarate <=> L-Glutamate + 3-Sulfopyruvate  (cytosol)
   Genes: acre:ACRYA_0915

18. 3-Sulfino-L-Alanine:2-Oxoglutarate Aminotransferase, EC 2.6.1.1
   3-Sulfinoalanine + 2-Oxoglutarate <=> 3-Sulfinopyruvate + L-Glutamate  (cytosol)
   Genes: acre:ACRYA_0915

19. CGT, EC 2.6.1.1, 2.6.1.3
   Mercaptopyruvate + L-Glutamate <=> 2-Oxoglutarate + L-Cysteine  (cytosol)
   Genes: acre:ACRYA_0915

20. L-Cysteine Hydrogen-Sulfide-Lyase (Deaminating; Pyruvate-Forming), EC 4.1.99.1, 4.4.1.1, 4.4.1.28
   L-Cysteine + H2O => H2S + NH3 + Pyruvate + H+  (cytosol)
   Genes: ask:EI285_03215 or ask:EI285_06250

21. Cysteine Synthase, EC 2.5.1.47, 2.5.1.65
   H2S + O-Acetyl-L-serine => Acetate + L-Cysteine  (cytosol)
   Genes: acre:ACRYA_0028

22. Serine Acetyltransferase, EC 2.3.1.30
   Acetyl-CoA + L-Serine <=> CoA + O-Acetyl-L-serine  (cytosol)
   Genes: acre:ACRYA_0693 or mfo:Metfor_2462

23. Putrescine Aminopropyltransferase, EC 2.5.1.16
   S-Adenosylmethioninamine + Putrescine <=> H+ + 5-Methylthioadenosine + Spermidine  (cytosol)
   Genes: acre:ACRYA_1925

24. S-Adenosylmethioninamine:Spermidine 3-Aminopropyltransferase, EC 2.5.1.16, 2.5.1.22
   Spermine + H+ + 5-Methylthioadenosine <=> Spermidine + S-Adenosylmethioninamine  (cytosol)
   Genes: acre:ACRYA_1925

Genes: ask:EI285_00455, daa:AKL17_2636, ask:EI285_03215, ask:EI285_06250, acre:ACRYA_0740, ask:EI285_01455, acre:ACRYA_1543, ask:EI285_02560, ask:EI285_00435, mho:MHO_0360, cad:Curi_c08000, ank:AnaeK_3948, acre:ACRYA_0026, acre:ACRYA_1522, acre:ACRYA_0028, acre:ACRYA_1029, acre:ACRYA_0693, mfo:Metfor_2462, acre:ACRYA_0915, acre:ACRYA_1925